Organism: Gopherus agassizii. Proteins placed by automatic annotation (unreviewed entries).

Sub-pathway: AMP from IMP
Step 1 of 2: adenylosuccinate synthase (EC 6.3.4.4). Genes: ENSGAGG00000016816.1 (A0A452I5U4), ADSS (A0A452IVC2), ADSSL1 (A0A452IW42)
  IMP + L-aspartate + GTP = N(6)-(1,2-dicarboxyethyl)-AMP + GDP + phosphate + 2 H(+) [RHEA:15753]
Step 2 of 2: adenylosuccinate lyase (EC 4.3.2.2). Genes: ENSGAGG00000025195.1 (A0A452J4R3)
  N(6)-(1,2-dicarboxyethyl)-AMP = fumarate + AMP [RHEA:16853]
  (2S)-2-[5-amino-1-(5-phospho-beta-D-ribosyl)imidazole-4-carboxamido]succinate = 5-amino-1-(5-phospho-beta-D-ribosyl)imidazole-4-carboxamide + fumarate [RHEA:23920]
Step 2 of 2: adenylosuccinate lyase (EC 4.3.2.2). Genes: ENSGAGG00000025195.1 (A0A452J4N1)
  (2S)-2-[5-amino-1-(5-phospho-beta-D-ribosyl)imidazole-4-carboxamido]succinate = 5-amino-1-(5-phospho-beta-D-ribosyl)imidazole-4-carboxamide + fumarate [RHEA:23920]
  N(6)-(1,2-dicarboxyethyl)-AMP = fumarate + AMP [RHEA:16853]

Pathway: AMP biosynthesis via de novo pathway (purine metabolism) in Gopherus agassizii.
